Organism: Mucilaginibacter corticis. Proteins placed by automatic annotation (unreviewed entries).

Sub-pathway: GMP from XMP (L-Gln route)
Step 1 of 1: GMP synthase (glutamine-hydrolyzing) (EC 6.3.5.2). Genes: guaA (FO440_11760, A0A556MKJ3)
  XMP + L-glutamine + ATP + H2O = GMP + L-glutamate + AMP + diphosphate + 2 H(+) [RHEA:11680]

Pathway: GMP biosynthesis (purine metabolism) in Mucilaginibacter corticis.
